Pathway: Fatty acid degradation - Marinibacterium anthonyi
KEGG pathway manh00071
Organism: Marinibacterium anthonyi (Prokaryotes > Bacteria > Alphaproteobacteria > Marinibacterium)
Derived from the reference map by orthology, which does not show that the pathway is active here.
Class: Metabolism > Lipid metabolism

beta-Oxidation (module M00087, complete in this genome)
Step 1: Palmitoyl-CoA => trans-Hexadec-2-enoyl-CoA. Palmitoyl-CoA + FAD <=> trans-Hexadec-2-enoyl-CoA + FADH2 (R01279, EC 1.3.8.7, 1.3.8.8). Catalysed by acyl-CoA dehydrogenase: mmgC_2 (LA6_003112), bbsG_1 (LA6_004186), mmgC_8 (LA6_005215), LA6_005400, bbsG_2 (LA6_005428), acdA_3 (LA6_005618); long-chain-acyl-CoA dehydrogenase: mmgC_5 (LA6_003797), mmgC_9 (LA6_005416), mmgC_10 (LA6_005417).
Step 2: trans-Hexadec-2-enoyl-CoA <=> (S)-3-Hydroxyhexadecanoyl-CoA. (S)-3-Hydroxyhexadecanoyl-CoA <=> trans-Hexadec-2-enoyl-CoA + H2O (R04738, EC 4.2.1.17). Catalysed by 3-hydroxyacyl-CoA dehydrogenase / enoyl-CoA hydratase / 3-hydroxybutyryl-CoA epimerase: fadJ (LA6_003803), fadB_2 (LA6_005412); 3-hydroxyacyl-CoA dehydrogenase / enoyl-CoA hydratase / 3-hydroxybutyryl-CoA epimerase / enoyl-CoA isomerase: fadB_3 (LA6_005415).
Step 3: (S)-3-Hydroxyhexadecanoyl-CoA <=> 3-Oxopalmitoyl-CoA. (S)-3-Hydroxyhexadecanoyl-CoA + NAD+ <=> 3-Oxopalmitoyl-CoA + NADH + H+ (R04737, EC 1.1.1.35). Catalysed by 3-hydroxyacyl-CoA dehydrogenase / enoyl-CoA hydratase / 3-hydroxybutyryl-CoA epimerase: fadJ, fadB_2; 3-hydroxyacyl-CoA dehydrogenase / enoyl-CoA hydratase / 3-hydroxybutyryl-CoA epimerase / enoyl-CoA isomerase: fadB_3; 3-hydroxyacyl-CoA dehydrogenase: fadB_1 (LA6_004674), fadB_4 (LA6_005876).
Step 4: 3-Oxopalmitoyl-CoA <=> Tetradecanoyl-CoA + Acetyl-CoA. Tetradecanoyl-CoA + Acetyl-CoA <=> CoA + 3-Oxopalmitoyl-CoA (R03991, EC 2.3.1.16). Catalysed by acetyl-CoA acyltransferase: fadA_2 (LA6_002704), fadA_5 (LA6_005424).
Step 5: Tetradecanoyl-CoA => trans-Tetradec-2-enoyl-CoA. Tetradecanoyl-CoA + FAD <=> trans-Tetradec-2-enoyl-CoA + FADH2 (R03990, EC 1.3.8.7, 1.3.8.8). Catalysed by acyl-CoA dehydrogenase: mmgC_2, bbsG_1, mmgC_8, LA6_005400, bbsG_2, acdA_3; long-chain-acyl-CoA dehydrogenase: mmgC_5, mmgC_9, mmgC_10.
Step 6: trans-Tetradec-2-enoyl-CoA <=> (S)-3-Hydroxytetradecanoyl-CoA. (S)-3-Hydroxytetradecanoyl-CoA <=> trans-Tetradec-2-enoyl-CoA + H2O (R04740, EC 4.2.1.17). Catalysed by 3-hydroxyacyl-CoA dehydrogenase / enoyl-CoA hydratase / 3-hydroxybutyryl-CoA epimerase: fadJ, fadB_2; 3-hydroxyacyl-CoA dehydrogenase / enoyl-CoA hydratase / 3-hydroxybutyryl-CoA epimerase / enoyl-CoA isomerase: fadB_3.
Step 7: (S)-3-Hydroxytetradecanoyl-CoA <=> 3-Oxotetradecanoyl-CoA. (S)-3-Hydroxytetradecanoyl-CoA + NAD+ <=> 3-Oxotetradecanoyl-CoA + NADH (R04739, EC 1.1.1.35). Catalysed by 3-hydroxyacyl-CoA dehydrogenase / enoyl-CoA hydratase / 3-hydroxybutyryl-CoA epimerase: fadJ, fadB_2; 3-hydroxyacyl-CoA dehydrogenase / enoyl-CoA hydratase / 3-hydroxybutyryl-CoA epimerase / enoyl-CoA isomerase: fadB_3; 3-hydroxyacyl-CoA dehydrogenase: fadB_1, fadB_4.
Step 8: 3-Oxotetradecanoyl-CoA <=> Lauroyl-CoA + Acetyl-CoA. Lauroyl-CoA + Acetyl-CoA <=> CoA + 3-Oxotetradecanoyl-CoA (R03858, EC 2.3.1.16). Catalysed by acetyl-CoA acyltransferase: fadA_2, fadA_5.
Step 9: Lauroyl-CoA => 2-trans-Dodecenoyl-CoA. Lauroyl-CoA + FAD <=> 2-trans-Dodecenoyl-CoA + FADH2 (R03857, EC 1.3.8.7, 1.3.8.8). Catalysed by acyl-CoA dehydrogenase: mmgC_2, bbsG_1, mmgC_8, LA6_005400, bbsG_2, acdA_3; long-chain-acyl-CoA dehydrogenase: mmgC_5, mmgC_9, mmgC_10.
Step 10: 2-trans-Dodecenoyl-CoA <=> (S)-3-Hydroxydodecanoyl-CoA. (S)-3-Hydroxydodecanoyl-CoA <=> 2-trans-Dodecenoyl-CoA + H2O (R04170, EC 4.2.1.17). Catalysed by 3-hydroxyacyl-CoA dehydrogenase / enoyl-CoA hydratase / 3-hydroxybutyryl-CoA epimerase: fadJ, fadB_2; 3-hydroxyacyl-CoA dehydrogenase / enoyl-CoA hydratase / 3-hydroxybutyryl-CoA epimerase / enoyl-CoA isomerase: fadB_3.
Step 11: (S)-3-Hydroxydodecanoyl-CoA <=> 3-Oxododecanoyl-CoA. (S)-3-Hydroxydodecanoyl-CoA + NAD+ <=> 3-Oxododecanoyl-CoA + NADH + H+ (R04741, EC 1.1.1.35). Catalysed by 3-hydroxyacyl-CoA dehydrogenase / enoyl-CoA hydratase / 3-hydroxybutyryl-CoA epimerase: fadJ, fadB_2; 3-hydroxyacyl-CoA dehydrogenase / enoyl-CoA hydratase / 3-hydroxybutyryl-CoA epimerase / enoyl-CoA isomerase: fadB_3; 3-hydroxyacyl-CoA dehydrogenase: fadB_1, fadB_4.
Step 12: 3-Oxododecanoyl-CoA <=> Decanoyl-CoA + Acetyl-CoA. Decanoyl-CoA + Acetyl-CoA <=> CoA + 3-Oxododecanoyl-CoA (R04742, EC 2.3.1.16). Catalysed by acetyl-CoA acyltransferase: fadA_2, fadA_5.
Step 13: Decanoyl-CoA => trans-Dec-2-enoyl-CoA. Decanoyl-CoA + FAD <=> trans-Dec-2-enoyl-CoA + FADH2 (R04754, EC 1.3.8.7, 1.3.8.8). Catalysed by acyl-CoA dehydrogenase: mmgC_2, bbsG_1, mmgC_8, LA6_005400, bbsG_2, acdA_3; long-chain-acyl-CoA dehydrogenase: mmgC_5, mmgC_9, mmgC_10.
Step 14: trans-Dec-2-enoyl-CoA <=> (S)-Hydroxydecanoyl-CoA. (S)-Hydroxydecanoyl-CoA <=> trans-Dec-2-enoyl-CoA + H2O (R04744, EC 4.2.1.17). Catalysed by 3-hydroxyacyl-CoA dehydrogenase / enoyl-CoA hydratase / 3-hydroxybutyryl-CoA epimerase: fadJ, fadB_2; 3-hydroxyacyl-CoA dehydrogenase / enoyl-CoA hydratase / 3-hydroxybutyryl-CoA epimerase / enoyl-CoA isomerase: fadB_3.
Step 15: (S)-Hydroxydecanoyl-CoA <=> 3-Oxodecanoyl-CoA. (S)-Hydroxydecanoyl-CoA + NAD+ <=> 3-Oxodecanoyl-CoA + NADH + H+ (R04743, EC 1.1.1.35). Catalysed by 3-hydroxyacyl-CoA dehydrogenase: fadB_1, fadB_4.
Step 16: 3-Oxodecanoyl-CoA <=> Octanoyl-CoA + Acetyl-CoA. Octanoyl-CoA + Acetyl-CoA <=> CoA + 3-Oxodecanoyl-CoA (R03778, EC 2.3.1.16). Catalysed by acetyl-CoA acyltransferase: fadA_2, fadA_5.
Step 17: Octanoyl-CoA => trans-Oct-2-enoyl-CoA. Octanoyl-CoA + FAD <=> trans-Oct-2-enoyl-CoA + FADH2 (R03777, EC 1.3.8.7, 1.3.8.8). Catalysed by acyl-CoA dehydrogenase: mmgC_2, bbsG_1, mmgC_8, LA6_005400, bbsG_2, acdA_3; long-chain-acyl-CoA dehydrogenase: mmgC_5, mmgC_9, mmgC_10.
Step 18: trans-Oct-2-enoyl-CoA <=> (S)-3-Hydroxyoctanoyl-CoA. (S)-3-Hydroxyoctanoyl-CoA <=> trans-Oct-2-enoyl-CoA + H2O (R04746, EC 4.2.1.17). Catalysed by 3-hydroxyacyl-CoA dehydrogenase / enoyl-CoA hydratase / 3-hydroxybutyryl-CoA epimerase: fadJ, fadB_2; 3-hydroxyacyl-CoA dehydrogenase / enoyl-CoA hydratase / 3-hydroxybutyryl-CoA epimerase / enoyl-CoA isomerase: fadB_3.
Step 19: (S)-3-Hydroxyoctanoyl-CoA <=> 3-Oxooctanoyl-CoA. (S)-3-Hydroxyoctanoyl-CoA + NAD+ <=> 3-Oxooctanoyl-CoA + NADH + H+ (R04745, EC 1.1.1.35). Catalysed by 3-hydroxyacyl-CoA dehydrogenase / enoyl-CoA hydratase / 3-hydroxybutyryl-CoA epimerase: fadJ, fadB_2; 3-hydroxyacyl-CoA dehydrogenase / enoyl-CoA hydratase / 3-hydroxybutyryl-CoA epimerase / enoyl-CoA isomerase: fadB_3; 3-hydroxyacyl-CoA dehydrogenase: fadB_1, fadB_4.
Step 20: 3-Oxooctanoyl-CoA <=> Hexanoyl-CoA + Acetyl-CoA. Hexanoyl-CoA + Acetyl-CoA <=> CoA + 3-Oxooctanoyl-CoA (R04747, EC 2.3.1.16). Catalysed by acetyl-CoA acyltransferase: fadA_2, fadA_5.
Step 21: Hexanoyl-CoA => trans-Hex-2-enoyl-CoA. Hexanoyl-CoA + FAD <=> trans-Hex-2-enoyl-CoA + FADH2 (R04751, EC 1.3.8.7, 1.3.8.8). Catalysed by acyl-CoA dehydrogenase: mmgC_2, bbsG_1, mmgC_8, LA6_005400, bbsG_2, acdA_3; long-chain-acyl-CoA dehydrogenase: mmgC_5, mmgC_9, mmgC_10.
Step 22: trans-Hex-2-enoyl-CoA <=> (S)-Hydroxyhexanoyl-CoA. (S)-Hydroxyhexanoyl-CoA <=> trans-Hex-2-enoyl-CoA + H2O (R04749, EC 4.2.1.17). Catalysed by 3-hydroxyacyl-CoA dehydrogenase / enoyl-CoA hydratase / 3-hydroxybutyryl-CoA epimerase: fadJ, fadB_2; 3-hydroxyacyl-CoA dehydrogenase / enoyl-CoA hydratase / 3-hydroxybutyryl-CoA epimerase / enoyl-CoA isomerase: fadB_3.
Step 23: (S)-Hydroxyhexanoyl-CoA <=> 3-Oxohexanoyl-CoA. (S)-Hydroxyhexanoyl-CoA + NAD+ <=> 3-Oxohexanoyl-CoA + NADH + H+ (R04748, EC 1.1.1.35). Catalysed by 3-hydroxyacyl-CoA dehydrogenase / enoyl-CoA hydratase / 3-hydroxybutyryl-CoA epimerase: fadJ, fadB_2; 3-hydroxyacyl-CoA dehydrogenase / enoyl-CoA hydratase / 3-hydroxybutyryl-CoA epimerase / enoyl-CoA isomerase: fadB_3; 3-hydroxyacyl-CoA dehydrogenase: fadB_1, fadB_4.
Step 24: 3-Oxohexanoyl-CoA <=> Butanoyl-CoA + Acetyl-CoA. Acetyl-CoA + Butanoyl-CoA <=> CoA + 3-Oxohexanoyl-CoA (R01177, EC 2.3.1.16, 2.3.1.9). Catalysed by acetyl-CoA C-acetyltransferase: pcaF (LA6_000158), bktB (LA6_000357), phbA (LA6_000956), fadA_1 (LA6_001250), fadA_3 (LA6_003799), fadA_4 (LA6_005413); acetyl-CoA acyltransferase: fadA_2, fadA_5.
Step 25: Butanoyl-CoA => Crotonoyl-CoA. Butanoyl-CoA + FAD <=> FADH2 + Crotonoyl-CoA (R01175, EC 1.3.8.7). Catalysed by acyl-CoA dehydrogenase: mmgC_2, bbsG_1, mmgC_8, LA6_005400, bbsG_2, acdA_3.
Step 26: Crotonoyl-CoA <=> (S)-3-Hydroxybutanoyl-CoA. (S)-3-Hydroxybutanoyl-CoA <=> Crotonoyl-CoA + H2O (R03026, EC 4.2.1.17). Catalysed by 3-hydroxyacyl-CoA dehydrogenase / enoyl-CoA hydratase / 3-hydroxybutyryl-CoA epimerase: fadJ, fadB_2; 3-hydroxyacyl-CoA dehydrogenase / enoyl-CoA hydratase / 3-hydroxybutyryl-CoA epimerase / enoyl-CoA isomerase: fadB_3.
Step 27: (S)-3-Hydroxybutanoyl-CoA <=> Acetoacetyl-CoA. (S)-3-Hydroxybutanoyl-CoA + NAD+ <=> Acetoacetyl-CoA + NADH + H+ (R01975, EC 1.1.1.35). Catalysed by 3-hydroxyacyl-CoA dehydrogenase / enoyl-CoA hydratase / 3-hydroxybutyryl-CoA epimerase: fadJ, fadB_2; 3-hydroxyacyl-CoA dehydrogenase / enoyl-CoA hydratase / 3-hydroxybutyryl-CoA epimerase / enoyl-CoA isomerase: fadB_3; 3-hydroxyacyl-CoA dehydrogenase: fadB_1, fadB_4.
Step 28: Acetoacetyl-CoA <=> Acetyl-CoA. 2 Acetyl-CoA <=> CoA + Acetoacetyl-CoA (R00238, EC 2.3.1.16, 2.3.1.9). Catalysed by acetyl-CoA C-acetyltransferase: pcaF, bktB, phbA, fadA_1, fadA_3, fadA_4; acetyl-CoA acyltransferase: fadA_2, fadA_5.

Further reactions
- Hexadecanoic acid <=> Palmitoyl-CoA. ATP + Hexadecanoic acid + CoA <=> AMP + Palmitoyl-CoA + Diphosphate (R01280, EC 6.2.1.3). Catalysed by long-chain-fatty-acid---CoA ligase: lcfB_2 (LA6_001251), LA6_004779.
- (S)-3-Hydroxybutanoyl-CoA <=> (R)-3-Hydroxybutanoyl-CoA (R03276, EC 5.1.2.3). Catalysed by 3-hydroxyacyl-CoA dehydrogenase / enoyl-CoA hydratase / 3-hydroxybutyryl-CoA epimerase: fadJ, fadB_2; 3-hydroxyacyl-CoA dehydrogenase / enoyl-CoA hydratase / 3-hydroxybutyryl-CoA epimerase / enoyl-CoA isomerase: fadB_3.
- Glutaryl-CoA => Crotonoyl-CoA. Glutaryl-CoA + FAD <=> FADH2 + Crotonoyl-CoA + CO2 (R02487, EC 1.3.8.6). Catalysed by glutaryl-CoA dehydrogenase: acdA_2 (LA6_002722).
- cis,cis-3,6-Dodecadienoyl-CoA <=> trans,cis-Lauro-2,6-dienoyl-CoA (R04756, EC 5.3.3.8). Catalysed by 3-hydroxyacyl-CoA dehydrogenase / enoyl-CoA hydratase / 3-hydroxybutyryl-CoA epimerase / enoyl-CoA isomerase: fadB_3.
- Primary alcohol <=> Aldehyde. Primary alcohol + NAD+ <=> Aldehyde + NADH + H+ (R00623, EC 1.1.1.1). Catalysed by S-(hydroxymethyl)glutathione dehydrogenase / alcohol dehydrogenase: flhA_1 (LA6_001897); alcohol dehydrogenase, propanol-preferring: adh_2 (LA6_004101), adhT_2 (LA6_005185).
- Aldehyde <=> Fatty acid. Aldehyde + NAD+ + H2O <=> Fatty acid + NADH + H+ (R00631, EC 1.2.1.3). Catalysed by aldehyde dehydrogenase (NAD+): ald_1 (LA6_000228), aldA (LA6_004803), betB_3 (LA6_005227), puuC_2 (LA6_005452), xylC_2 (LA6_005901).
- Fatty acid => omega-Hydroxy fatty acid. Fatty acid + Oxygen + 2 Reduced rubredoxin + 2 H+ <=> omega-Hydroxy fatty acid + 2 Oxidized rubredoxin + H2O (R01347, EC 1.14.15.3). Catalysed by alkane 1-monooxygenase: alkB2 (LA6_000274).
- Oxidized rubredoxin => Reduced rubredoxin. 2 Reduced rubredoxin + NAD+ + H+ <=> 2 Oxidized rubredoxin + NADH (R02000, EC 1.18.1.3). Catalysed by 3-phenylpropionate/trans-cinnamate dioxygenase ferredoxin reductase component: fdr (LA6_000463).
- Reduced rubredoxin + Alkane => Primary alcohol + Oxidized rubredoxin. Alkane + 2 Reduced rubredoxin + Oxygen + 2 H+ <=> 2 Oxidized rubredoxin + Primary alcohol + H2O (R02281, EC 1.14.15.3). Catalysed by alkane 1-monooxygenase: alkB2.

Modules complete in this genome
- beta-Oxidation, acyl-CoA synthesis (M00086)
- beta-Oxidation (M00087)
